UDP-alpha-D-xylose biosynthesis in Belnapia rosea

Class: Nucleotide-sugar biosynthesis. Proteins placed by automatic annotation (unreviewed entries).

Other members. Genes: SAMN04487779_103919 (A0A1G7D4N7)
